Pathway: Cationic antimicrobial peptide (CAMP) resistance - Marinobacter adhaerens
KEGG pathway mad01503
Organism: Marinobacter adhaerens (Prokaryotes > Bacteria > other Gammaproteobacteria > Marinobacter)
Genes are placed on KEGG's reference pathway by orthology. The organism may not use every step.
Class: Human Diseases > Drug resistance: antimicrobial

Interactions and regulation (reference wiring, genes placed by orthology)
- Key: -> activation, -| inhibition, => induced expression, =| repressed expression, --- binding, -+- dissociation, ..> indirect effect, -/- lost interaction, ... state change.
- C18G peptide -> HP15_186 [phoQ]/HP15_116 [phoQ]
- HP15_2615 [cpxR] => amiC; HP15_779 [degP]; HP15_3325 [dsbA]; HP15_1541 [PPIA]
- HP15_932 [acrA] group (HP15_932 [acrA], HP15_3694 [acrA], HP15_3261 [acrA], HP15_3877 [acrA]) --- HP15_3693 [acrB]/HP15_3262 [acrB]/HP15_933 [acrB]
- the complex of HP15_932 [acrA] group + HP15_3693 [acrB]/HP15_3262 [acrB]/HP15_933 [acrB] --- HP15_451 [tolC]
- HP15_1178 [lpxA] -> KDO2-lipid A

Genes
- HP15_186: two-component sensor [K07637; EC 2.7.13.3]
- HP15_116: two-component sensor [K07637; EC 2.7.13.3]
- HP15_3587: membrane-associated metal-dependent hydrolase [K03760; EC 2.7.8.43]
- HP15_2615: two component transcriptional regulator, winged helix family [K07662]
- amiC (HP15_2502): N-acetylmuramoyl-L-alanine amidase-like protein [K01448; EC 3.5.1.28]
- HP15_779: serine protease MucD precursor [K04771; EC 3.4.21.107]
- HP15_3325: DSBA oxidoreductase [K03673; EC 1.8.4.15]
- HP15_1541: peptidyl-prolyl cis-trans isomerase, cyclophilin type [K03767; EC 5.2.1.8]
- HP15_932: efflux transporter, RND family, MFP subunit [K03585]
- HP15_3694: efflux transporter, RND family, MFP subunit [K03585]
- HP15_3261: efflux transporter, RND family, MFP subunit [K03585]
- HP15_3877: secretion protein HlyD [K03585]
- HP15_3693: multidrug resistance protein [K18138]
- HP15_3262: multidrug resistance protein [K18138]
- HP15_933: transporter, hydrophobe/amphiphile efflux-1 (HAE1) family [K18138]
- HP15_451: type I secretion outer membrane protein, TolC family [K12340]
- HP15_1178: acyl-(acyl-carrier-protein)-UDP-N-acetylglucosamine O-acyltransferase [K00677; EC 2.3.1.129]
